MapMan bin: External stimuli response > symbiont > arbuscule branching > transcription factor (RAD1)
Species: Oryza sativa ssp. indica
Database: MapMan bin assignment (PLAZA 5.0)
Identifier: 26.10.2.3
Parent bin: External stimuli response > symbiont > arbuscule branching

Genes assigned to this bin (2):
- OsR498G0102530900.01
- OsR498G1120205600.01
